N(7)-methylguanine-tRNA biosynthesis in Pestalotiopsis fici W106-1

Class: tRNA modification. Proteins placed by automatic annotation (unreviewed entries).

Member: tRNA (guanine(46)-N(7))-methyltransferase (EC 2.1.1.33). Genes: TRM8 (PFICI_14101, W3WK10)
  guanosine(46) in tRNA + S-adenosyl-L-methionine = N(7)-methylguanosine(46) in tRNA + S-adenosyl-L-homocysteine [RHEA:42708]
Other members. Genes: PFICI_00417 (W3XKQ1)
